A KEGG organism pathway
Organism: Planktothrix pseudagardhii (Prokaryotes > Bacteria > Cyanobacteriota > Planktothrix)
Derived from the reference map by orthology, which does not show that the pathway is active here.

Reaction sequence 1 (genes listed for only part of it)
1) GTP => 2,5-Diamino-6-(5-phospho-D-ribosylamino)pyrimidin-4(3H)-one. GTP + 4 H2O <=> Formate + 2,5-Diamino-6-(5-phospho-D-ribosylamino)pyrimidin-4(3H)-one + 2 Orthophosphate (R00425, EC 3.5.4.25). Catalysed by 3,4-dihydroxy 2-butanone 4-phosphate synthase / GTP cyclohydrolase II: ribBA (NO713_01689).
2) 2,5-Diamino-6-(5-phospho-D-ribosylamino)pyrimidin-4(3H)-one => 5-Amino-6-(5'-phosphoribosylamino)uracil. 2,5-Diamino-6-(5-phospho-D-ribosylamino)pyrimidin-4(3H)-one + H2O <=> 5-Amino-6-(5'-phosphoribosylamino)uracil + Ammonia (R03459, EC 3.5.4.26). Catalysed by diaminohydroxyphosphoribosylaminopyrimidine deaminase / 5-amino-6-(5-phosphoribosylamino)uracil reductase: ribD (NO713_02047).
3) 5-Amino-6-(5'-phosphoribosylamino)uracil => 5-Amino-6-(5'-phospho-D-ribitylamino)uracil. 5-Amino-6-(5'-phospho-D-ribitylamino)uracil + NADP+ <=> 5-Amino-6-(5'-phosphoribosylamino)uracil + NADPH + H+ (R03458, EC 1.1.1.193). Catalysed by diaminohydroxyphosphoribosylaminopyrimidine deaminase / 5-amino-6-(5-phosphoribosylamino)uracil reductase: ribD.
4) 5-Amino-6-(5'-phospho-D-ribitylamino)uracil => 5-Amino-6-(1-D-ribitylamino)uracil. Reaction R07280. No gene is listed for this step.
5) New starting compound: D-Ribulose 5-phosphate => L-3,4-Dihydroxybutan-2-one 4-phosphate. D-Ribulose 5-phosphate <=> L-3,4-Dihydroxybutan-2-one 4-phosphate + Formate (R07281, EC 4.1.99.12). Catalysed by 3,4-dihydroxy 2-butanone 4-phosphate synthase / GTP cyclohydrolase II: ribBA.
6) 5-Amino-6-(1-D-ribitylamino)uracil + L-3,4-Dihydroxybutan-2-one 4-phosphate => 6,7-Dimethyl-8-(D-ribityl)lumazine. 5-Amino-6-(1-D-ribitylamino)uracil + L-3,4-Dihydroxybutan-2-one 4-phosphate <=> 6,7-Dimethyl-8-(D-ribityl)lumazine + 2 H2O + Orthophosphate (R04457, EC 2.5.1.78). Catalysed by 6,7-dimethyl-8-ribityllumazine synthase: ribH (NO713_03232).
7) 6,7-Dimethyl-8-(D-ribityl)lumazine => Riboflavin. 2 6,7-Dimethyl-8-(D-ribityl)lumazine <=> Riboflavin + 5-Amino-6-(1-D-ribitylamino)uracil (R00066, EC 2.5.1.9). Catalysed by riboflavin synthase: ribE (NO713_03936).
8) Riboflavin => FMN. ATP + Riboflavin <=> ADP + FMN (R00549, EC 2.7.1.26). Catalysed by riboflavin kinase / FMN adenylyltransferase: ribF (NO713_03636).
9) FMN => FAD. ATP + FMN <=> Diphosphate + FAD (R00161, EC 2.7.7.2). Catalysed by riboflavin kinase / FMN adenylyltransferase: ribF.

Further reactions
* Dimethylallyl phosphate + Reduced FMN => Prenylated FMNH2. Dimethylallyl phosphate + Reduced FMN <=> Prenylated FMNH2 + Orthophosphate (R11225, EC 2.5.1.129). Catalysed by flavin prenyltransferase: bsdB (NO713_05339).
* FMN => Reduced FMN. Reduced FMN + NADP+ <=> FMN + NADPH + H+ (R05706, EC 1.5.1.38). Catalysed by FMN reductase: ssuE (NO713_04712).
* Dimethylallyl diphosphate => Dimethylallyl phosphate. Dimethylallyl diphosphate + H2O <=> Dimethylallyl phosphate + Orthophosphate (R12896, EC 3.6.1.-). Catalysed by ADP-ribose diphosphatase: nudF (NO713_04538).

Compounds on the reference map, across all species
FAD; GTP; FMN; D-Ribulose 5-phosphate; Dimethylallyl diphosphate; Riboflavin; Ribitol; Reduced riboflavin; 5-Amino-6-(5'-phosphoribosylamino)uracil; 2,5-Diamino-6-(5-phospho-D-ribosylamino)pyrimidin-4(3H)-one; FADH2; Prenol; Lumichrome; Reduced FMN; Dimethylbenzimidazole; 6,7-Dimethyl-8-(D-ribityl)lumazine; 5-Amino-6-(5'-phospho-D-ribitylamino)uracil; 5-Amino-6-(1-D-ribitylamino)uracil; 7-Hydroxy-6-methyl-8-ribityllumazine; L-3,4-Dihydroxybutan-2-one 4-phosphate; 2-Amino-5-formylamino-6-(5-phospho-D-ribosylamino)pyrimidin-4(3H)-one; 2,5-Diamino-6-(5-phospho-D-ribitylamino)pyrimidin-4(3H)-one; Dimethylallyl phosphate; Prenylated FMNH2

Name of this pathway: Riboflavin metabolism - Planktothrix pseudagardhii
KEGG pathway ppsu00740
Class: Metabolism > Metabolism of cofactors and vitamins

Related pathways
* Pentose phosphate pathway; Pentose and glucuronate interconversions; Purine metabolism; Porphyrin metabolism; Terpenoid backbone biosynthesis
